One subsystem of Path2Models BMID000000142098, a genome-scale metabolic model of Mycobacterium liflandii (strain 128FXT): 3 reactions and 5 genes.
The model assigns no subsystems; reactions are grouped by the KEGG pathway of their KEGG reaction, so a group may be only a fragment of its pathway. Arrows are two-way because the pipeline did not curate directions.

1. 4-(2-Aminoethyl)-1,2-benzenediol:oxygen oxidoreductase(deaminating)(flavin-containing), EC 1.4.3.21, 1.4.3.4, 1.4.3.6, 1.4.9.2
   H2O + dopamine + dioxygen <-> 3,4-dihydroxyphenylacetaldehyde + NH4(+) + hydrogen peroxide  (intracellular)
   Genes: MULP_01560 or MULP_03628

2. L-Tyrosine:oxygen oxidoreductase (deaminating), EC 1.4.3.2
   H(+) + H2O + dioxygen + L-tyrosine zwitterion <-> H(+) + NH4(+) + 3-(4-hydroxyphenyl)pyruvate + hydrogen peroxide  (intracellular)
   Genes: MULP_03225 or MULP_03541 or MULP_05600

3. L-tyrosine:2-oxoglutarate aminotransferase, EC 2.6.1.1, 2.6.1.5, 2.6.1.57, 2.6.1.9
   2-oxoglutarate + L-tyrosine zwitterion <-> 3-(4-hydroxyphenyl)pyruvate + L-glutamate  (intracellular)
   Genes: MULP_03225 or MULP_03541 or MULP_05600

Subsystem: Isoquinoline alkaloid biosynthesis